MapMan bin: Cell wall organisation > cutin and suberin > cuticular lipid formation > very-long-chain fatty acyl omega-hydroxylase (CYP86B)
Species: Physcomitrium patens
Database: MapMan bin assignment (MapMan store resource 542)
Identifier: 21.9.1.3
Parent bin: Cell wall organisation > cutin and suberin > cuticular lipid formation

Genes assigned to this bin (1):
- pp3c7_6350v3.1
